Transferases: acyltransferases (EC 2.3) in the metabolic network rhea_AQUAE of Aquifex aeolicus (strain VF5)

- beta-ketoacyl-[acyl-carrier-protein] synthase III: 3-oxobutanoyl-[ACP] + CoA + CO2 <=> acetyl-CoA + carboxyacetyl-[acyl-carrier protein] [generic compartment 1]. Genes: aq_1099. EC 2.3.1.180
- N(6)-L-threonylcarbamoyladenine synthase: adenosine(37) in tRNA + L-threonylcarbamoyladenylate <=> N(6)-L-threonylcarbamoyladenosine(37) in tRNA + AMP [generic compartment 1]. Genes: aq_801. EC 2.3.1.234
- 8-amino-7-oxononanoate synthase: holo-[ACP] + CO2 + (8S)-8-amino-7-oxononanoate <=> 6-carboxyhexanoyl-[ACP] + L-alanine [generic compartment 1]. Genes: aq_626. EC 2.3.1.47
- phosphate acyltransferase: a fatty acyl-[ACP] + phosphate <=> holo-[ACP] + an acyl phosphate [generic compartment 1]. Genes: aq_1101. EC 2.3.1.274
- protein acetyllysine N-acetyltransferase: N(6)-acetyl-L-lysyl-[protein] + NAD(+) + H2O <=> L-lysyl-[protein] + nicotinamide + 2''-O-acetyl-ADP-D-ribose [generic compartment 1]. Genes: aq_2170. EC 2.3.1.286
- apolipoprotein N-acyltransferase: N-terminal S-1,2-diacyl-sn-glyceryl-L-cysteinyl-[lipoprotein] + a glycerophospholipid <=> N-acyl-S-1,2-diacyl-sn-glyceryl-L-cysteinyl-[lipoprotein] + a 2-acyl-sn-glycero-3-phospholipid [generic compartment 1]. Genes: aq_819. EC 2.3.1.269
- UDP-3-O-(3-hydroxymyristoyl)glucosamine N-acyltransferase: holo-[ACP] + a UDP-2-N,3-O-bis[(3R)-3-hydroxyacyl]-alpha-D-glucosamine <=> a (3R)-hydroxyacyl-[ACP] + a UDP-3-O-[(3R)-3-hydroxyacyl]-alpha-D-glucosamine [generic compartment 1]. Genes: aq_538. EC 2.3.1.191
- 2-isopropylmalate synthase: acetyl-CoA + 3-methyl-2-oxobutanoate + H2O <=> CoA + H(+) + (2S)-2-isopropylmalate [generic compartment 1]. Genes: aq_2090. EC 2.3.3.13
- glutamate N-acetyltransferase: N-acetyl-L-glutamate + L-ornithine <=> L-glutamate + N(2)-acetyl-L-ornithine [generic compartment 1]. Genes: aq_970. EC 2.3.1.35
- glucosamine-1-phosphate N-acetyltransferase: acetyl-CoA + alpha-D-glucosamine 1-phosphate <=> CoA + N-acetyl-alpha-D-glucosamine 1-phosphate + H(+) [generic compartment 1]. Genes: aq_607. EC 2.3.1.157
- acyl phosphate:glycerol-3-phosphate acyltransferase: a 1-acyl-sn-glycero-3-phosphate + phosphate <=> an acyl phosphate + sn-glycerol 3-phosphate [generic compartment 1]. Genes: aq_676. EC 2.3.1.275
- (R)-citramalate synthase: acetyl-CoA + pyruvate + H2O <=> CoA + (3R)-citramalate + H(+) [generic compartment 1]. Genes: aq_356. EC 2.3.3.21
- amino-acid N-acetyltransferase: acetyl-CoA + L-glutamate <=> CoA + N-acetyl-L-glutamate + H(+) [generic compartment 1]. Genes: aq_970. EC 2.3.1.1
- acyl-[acyl-carrier-protein]--UDP-N-acetylglucosamine O-acyltransferase: holo-[ACP] + a UDP-3-O-[(3R)-3-hydroxyacyl]-N-acetyl-alpha-D-glucosamine <=> a (3R)-hydroxyacyl-[ACP] + UDP-N-acetyl-alpha-D-glucosamine [generic compartment 1]. Genes: aq_604. EC 2.3.1.129
